Organism: Actinomadura meyerae. Proteins placed by automatic annotation (unreviewed entries).

Sub-pathway: (S)-allantoin from urate
Step 1 of 3: factor independent urate hydroxylase (EC 1.7.3.3). Genes: SAMN05443665_102371 (A0A239LPP8)
  urate + O2 + H2O = 5-hydroxyisourate + H2O2 [RHEA:21368]

Pathway: urate degradation (purine metabolism) in Actinomadura meyerae.
